Organism: Gossypium hirsutum
Source: MapMan bin assignment (PLAZA 5.0)

Genes assigned to this bin (10):
Gohir.A01G218600, Gohir.A05G343100, Gohir.A06G177900, Gohir.A10G208800, Gohir.A13G020800, Gohir.D01G207400, Gohir.D04G080900, Gohir.D06G173700, Gohir.D10G217100, Gohir.D13G021300

MapMan bin: RNA processing > pre-mRNA splicing > spliceosome-associated non-snRNP factor activities > splicing factor (RSZ32/33)
Identifier: 16.2.6.5
Parent bin: RNA processing > pre-mRNA splicing > spliceosome-associated non-snRNP factor activities
